# Protein modification > phosphorylation > CMGC protein kinase superfamily > protein kinase (RCK)

Organism: Physcomitrium patens
Source: MapMan bin assignment (PLAZA 5.0)

Genes assigned to this bin (4):
LOC112276260, LOC112283142, LOC112294873, Pp3c14_20680

Identifier: 18.4.3.7
Parent bin: Protein modification > phosphorylation > CMGC protein kinase superfamily
